Chromatin organisation > histone chaperone activities > CAF1 histone chaperone complex > component CAF1c/MSI
Capsicum annuum, MapMan bin assignment (PLAZA 5.0)

Identifier: 12.2.1.3
Parent bin: Chromatin organisation > histone chaperone activities > CAF1 histone chaperone complex

Genes assigned to this bin (4):
CAN.G588.81, CAN.G147.4, CAN.G1389.19, CAN.G1352.19
